Cysteine Metabolism in Segniliparus rotundus DSM 44985
Subsystem of EMBL GEMs Segniliparus rotundus DSM 44985, a genome-scale metabolic model of Segniliparus rotundus DSM 44985. It holds 8 reactions and 13 genes.
The model file names no subsystems; reactions are grouped by the subsystem or pathway that their identifiers have in BiGG, VMH, KEGG or MetaCyc, so a group may be only a fragment of its pathway.

reaction | equation | compartment | EC | gene rule | PMID
Alanyl aminopeptidase (cys-gly) | Cys-Gly + H2O => L-Cysteine + Glycine | cytosol | 3.4.13.18 | WP_013138814.1 or WP_013139003.1 or WP_049773469.1 | -
Cysteine synthase  Thiosulfate | O-Acetyl-L-serine + Reduced thioredoxin + Thiosulfate <=> Acetate + L-Cysteine + H+ + Sulfite + Oxidized thioredoxin | cytosol | 2.5.1.47, 2.5.1.49, 4.2.99.8 | - | -
Sulfate adenyltransferase | ATP + GTP + H2O + Sulfate => Adenosine 5'-phosphosulfate + GDP + Phosphate + Diphosphate | cytosol | 2.7.7.4 | WP_013137487.1 or (WP_013139567.1 and WP_013139568.1) | -
Adenylyl-sulfate kinase | Adenosine 5'-phosphosulfate + ATP => ADP + H+ + 3'-Phosphoadenylyl sulfate | cytosol | 2.7.1.25 | WP_013139567.1 and WP_013139568.1 | -
Phosphoadenylyl-sulfate reductase (thioredoxin) | 3'-Phosphoadenylyl sulfate + Reduced thioredoxin => 2 H+ + Adenosine 3',5'-bisphosphate + Sulfite + Oxidized thioredoxin | cytosol | 1.8.4.8 | WP_013136964.1 or WP_013138295.1 | -
3',5'-bisphosphate nucleotidase | H2O + Adenosine 3',5'-bisphosphate => AMP + Phosphate | cytosol | 3.1.3.7 | WP_013139520.1 | -
Serine O-acetyltransferase | Acetyl-CoA + L-Serine <=> O-Acetyl-L-serine + CoA | cytosol | 2.3.1.30 | WP_013137244.1 | -
Cysteine synthase | O-Acetyl-L-serine + Hydrogen sulfide => Acetate + L-Cysteine + H+ | cytosol | 2.5.1.65 | WP_013137245.1 or WP_013137712.1 or WP_013139334.1 | -

Genes: WP_013139567.1, WP_013139568.1, WP_013138814.1, WP_013139003.1, WP_049773469.1, WP_013139520.1, WP_013137245.1, WP_013137712.1, WP_013139334.1, WP_013136964.1, WP_013138295.1, WP_013137487.1, WP_013137244.1